PRRT2: predicted functional interactions
Reactome functional interaction network. Organism: Homo sapiens.

PRRT2 has a predicted functional interaction (classifier score) with SNAP25 (0.91).